EMBL GEMs Loktanella atrilutea DSM 29326: Tyrosine, Tryptophan, and Phenylalanine Metabolism
Organism: Loktanella atrilutea DSM 29326
22 reactions and 25 genes.
The model file names no subsystems; reactions are grouped by the subsystem or pathway that their identifiers have in BiGG, VMH, KEGG or MetaCyc, so a group may be only a fragment of its pathway.

- D-Erythrose 4-phosphate + H2O + Phosphoenolpyruvate -> 2-Dehydro-3-deoxy-D-arabino-heptonate 7-phosphate + Phosphate in the cytosol. 3-deoxy-D-arabino-heptulosonate 7-phosphate synthetase (EC 2.5.1.54), encoded by WP_072855776.1.
- 2-Dehydro-3-deoxy-D-arabino-heptonate 7-phosphate -> 3-Dehydroquinate + Phosphate in the cytosol. 3-dehydroquinate synthase (EC 4.2.3.4), encoded by WP_072855520.1.
- 3-Dehydroquinate -> 3-Dehydroshikimate + H2O in the cytosol. 3-dehydroquinate dehydratase, irreversible (EC 4.2.1.10), encoded by WP_072856422.1.
- 3-Dehydroshikimate + H+ + NADPH <-> NADP+ + Shikimate in the cytosol. Shikimate dehydrogenase (EC 1.1.1.282), encoded by WP_072856868.1 or WP_072857465.1.
- ATP + Shikimate -> ADP + H+ + Shikimate 5-phosphate in the cytosol. Shikimate kinase (EC 2.7.1.71), encoded by WP_072856107.1.
- Phosphoenolpyruvate + Shikimate 5-phosphate <-> 5-O-(1-Carboxyvinyl)-3-phosphoshikimate + Phosphate in the cytosol. 3-phosphoshikimate 1-carboxyvinyltransferase (EC 2.5.1.19), encoded by WP_072857758.1.
- 5-O-(1-Carboxyvinyl)-3-phosphoshikimate -> Chorismate + Phosphate in the cytosol. Chorismate synthase (EC 4.2.3.5), encoded by WP_072858016.1.
- Chorismate + L-Glutamine -> Anthranilate + L-Glutamate + H+ + Pyruvate in the cytosol. Anthranilate synthase (EC 4.1.3.27), encoded by WP_072855431.1 and WP_072855433.1.
- Anthranilate + 5-Phospho-alpha-D-ribose 1-diphosphate -> Diphosphate + N-(5-Phospho-D-ribosyl)anthranilate in the cytosol. Anthranilate phosphoribosyltransferase (EC 2.4.2.18), encoded by WP_072855430.1.
- N-(5-Phospho-D-ribosyl)anthranilate -> 1-(2-Carboxyphenylamino)-1-deoxy-D-ribulose 5-phosphate in the cytosol. Phosphoribosylanthranilate isomerase (irreversible) (EC 5.3.1.24), encoded by WP_072857751.1.
- 1-(2-Carboxyphenylamino)-1-deoxy-D-ribulose 5-phosphate + H+ -> C'-(3-Indolyl)-glycerol 3-phosphate + CO2 + H2O in the cytosol. Indole-3-glycerol-phosphate synthase (EC 4.1.1.48), encoded by WP_072855428.1.
- C'-(3-Indolyl)-glycerol 3-phosphate + L-Serine -> Glyceraldehyde 3-phosphate + H2O + L-Tryptophan in the cytosol. Tryptophan synthase (indoleglycerol phosphate) (EC 4.2.1.20), encoded by WP_072856298.1 and WP_072857750.1.
- C'-(3-Indolyl)-glycerol 3-phosphate -> Glyceraldehyde 3-phosphate + Indole in the cytosol. Tryptophan synthase (indoleglycerol phosphate) (EC 4.2.1.20), encoded by WP_072856298.1.
- Indole + L-Serine -> H2O + L-Tryptophan in the cytosol. Tryptophan synthase (indole) (EC 4.2.1.20), encoded by WP_072857750.1.
- 2-Oxoglutarate + L-Phenylalanine <-> L-Glutamate + Phenylpyruvate in the cytosol. Phenylalanine transaminase (EC 2.6.1.9), encoded by WP_072855435.1 or WP_072856341.1 or WP_072856418.1 or WP_072856518.1 or WP_072856942.1 or WP_072857251.1 or WP_072857376.1 or WP_072857622.1.
- 2-Oxoglutarate + L-Tyrosine <-> 3-(4-Hydroxyphenyl)pyruvate + L-Glutamate in the cytosol. Tyrosine transaminase (EC 2.6.1.1, 2.6.1.5, 2.6.1.57), encoded by WP_072855435.1 or WP_072856341.1 or WP_072856418.1 or WP_072857251.1 or WP_072857622.1.
- 3-(4-Hydroxyphenyl)pyruvate + CoA + Ferredoxin (oxidized form 4:2) <-> CO2 + H+ + 4 Hydroxyphenylacetyl CoA C29H42N7O18P3S + Ferredoxin (reduced form 4:2) in the cytosol. Indolepyruvate ferredoxin oxidoreductase (hydroxyphenylpyvurate), no gene assigned.
- CoA + Phenylpyruvate + Ferredoxin (oxidized form 4:2) <-> CO2 + H+ + Phenylacetyl-CoA + Ferredoxin (reduced form 4:2) in the cytosol. Indolepyruvate ferredoxin oxidoreductase (phenylpyvurate), no gene assigned.
- Chorismate -> Prephenate in the cytosol. Chorismate mutase (EC 5.4.99.5), encoded by WP_072856290.1.
- NAD+ + Prephenate -> 3-(4-Hydroxyphenyl)pyruvate + CO2 + NADH in the cytosol. Prephenate dehydrogenase (EC 1.3.1.12), encoded by WP_072856417.1 or WP_072857758.1.
- H+ + Prephenate -> CO2 + H2O + Phenylpyruvate in the cytosol. Prephenate dehydratase (EC 4.2.1.91), encoded by WP_072856290.1.
- H+ + Indolepyruvate <-> CO2 + Indole 3 acetaldehyde in the cytosol. Indole 3 pyruvate decarboxylase (EC 4.1.1.74), no gene assigned.